MapMan bin: RNA biosynthesis > RNA polymerase II-dependent transcription > transcription initiation
Species: Magnolia biondii
Database: MapMan bin assignment (PLAZA 5.0)
Identifier: 15.3.3
Parent bin: RNA biosynthesis > RNA polymerase II-dependent transcription
Child terms with annotated genes: RNA biosynthesis > RNA polymerase II-dependent transcription > transcription initiation > TFIIa basal transcription factor heterodimer (4); RNA biosynthesis > RNA polymerase II-dependent transcription > transcription initiation > basal transcription factor (TFIIb) (2); RNA biosynthesis > RNA polymerase II-dependent transcription > transcription initiation > TFIIe basal transcription factor heterodimer (1); RNA biosynthesis > RNA polymerase II-dependent transcription > transcription initiation > TFIIf basal transcription factor heterodimer (1); RNA biosynthesis > RNA polymerase II-dependent transcription > transcription initiation > TFIIh basal transcription factor complex (11); RNA biosynthesis > RNA polymerase II-dependent transcription > transcription initiation > TATA box-binding protein (TBP) regulation (4); RNA biosynthesis > RNA polymerase II-dependent transcription > transcription initiation > SNAP snRNA transcription factor complex (4)

RNA biosynthesis > RNA polymerase II-dependent transcription > transcription initiation > TFIIa basal transcription factor heterodimer (4):
- MBI14_g11605_MAGBIO
- MBI17_g19510_MAGBIO
- MBI17_g19511_MAGBIO
- MBI19_g32700_MAGBIO

RNA biosynthesis > RNA polymerase II-dependent transcription > transcription initiation > basal transcription factor (TFIIb) (2):
MBI07_g19300_MAGBIO, MBI15_g13660_MAGBIO

RNA biosynthesis > RNA polymerase II-dependent transcription > transcription initiation > TFIIe basal transcription factor heterodimer (1):
- MBI13_g09223_MAGBIO

RNA biosynthesis > RNA polymerase II-dependent transcription > transcription initiation > TFIIf basal transcription factor heterodimer (1):
MBI16_g42266_MAGBIO

RNA biosynthesis > RNA polymerase II-dependent transcription > transcription initiation > TFIIh basal transcription factor complex (11):
MBI16_g23767_MAGBIO, MBI17_g13559_MAGBIO, MBI03_g33030_MAGBIO, MBI15_g00877_MAGBIO, MBI04_g35068_MAGBIO, MBI12_g10752_MAGBIO, MBI18_g32210_MAGBIO, MBI18_g17000_MAGBIO, MBI04_g41820_MAGBIO, MBI02_g32399_MAGBIO, MBI18_g17017_MAGBIO

RNA biosynthesis > RNA polymerase II-dependent transcription > transcription initiation > TATA box-binding protein (TBP) regulation (4):
- MBI19_g39605_MAGBIO
- MBI10_g18305_MAGBIO
- MBI13_g00894_MAGBIO
- MBI16_g06573_MAGBIO

RNA biosynthesis > RNA polymerase II-dependent transcription > transcription initiation > SNAP snRNA transcription factor complex (4):
MBI10_g07295_MAGBIO MBI14_g40462_MAGBIO MBI04_g39649_MAGBIO MBI15_g26850_MAGBIO
